Protein biosynthesis > ribosome biogenesis > small ribosomal subunit (SSU) > SSU processome > pre-40S ribosomal subunit nuclear assembly > UtpA module > assembly factor (UTP4/PCN)
Glycine max, MapMan bin assignment (MapMan store resource 533)

Identifier: 17.1.3.2.1.2.1
Parent bin: Protein biosynthesis > ribosome biogenesis > small ribosomal subunit (SSU) > SSU processome > pre-40S ribosomal subunit nuclear assembly > UtpA module

Genes assigned to this bin (2):
- LOC100776641 (WD repeat-containing protein PCN)
- LOC100797494 (WD repeat-containing protein PCN)
